One subsystem of EMBL GEMs Kordiimonas lipolytica M41, a genome-scale metabolic model of Kordiimonas lipolytica M41: 11 reactions and 4 genes.
The model file names no subsystems; reactions are grouped by the subsystem or pathway that their identifiers have in BiGG, VMH, KEGG or MetaCyc, so a group may be only a fragment of its pathway.

1. 4-Coumarate:Coa Ligase (AMP-Forming), EC 6.2.1.12
   ATP + CoA + Trans 4 Hydroxycinnamate => AMP + Diphosphate + P coumaroyl CoA C30H38N7O18P3S1  (cytosol)

2. Enoyl CoA hydratasealdolase
   H2O + P coumaroyl CoA C30H38N7O18P3S1 => Acetyl-CoA + 4-Hydroxybenzaldehyde  (cytosol)
   Genes: WP_068151240.1

3. 4 hydroxybenzoate NADPHoxygen oxidoreductase  3 hydroxylating, EC 1.14.13.33
   4-Hydroxybenzoate + H+ + NADPH + O2 => H2O + NADP+ + 3,4-Dihydroxybenzoate  (cytosol)
   Genes: WP_068151199.1

4. Feruloyl coenzyme A synthetase  AMP forming, EC 6.2.1.12
   ATP + CoA + 3,4-Dihydroxy-trans-cinnamate => AMP + Diphosphate + Caffeoyl-CoA  (cytosol)

5. Enoyl CoA hydratasealdolase
   H2O + Caffeoyl-CoA => Acetyl-CoA + 3,4-dihydroxybenzaldehyde  (cytosol)
   Genes: WP_068151240.1

6. VNDH 3
   H2O + NAD+ + 3,4-dihydroxybenzaldehyde => 2 H+ + NADH + 3,4-Dihydroxybenzoate  (cytosol)
   Genes: WP_068151237.1

7. Coniferyl alcohol dehydrogenase
   NAD+ + Coniferol => H+ + NADH + Coniferyl aldehyde  (cytosol)

8. Coniferyl aldehyde dehydrogenase, EC 1.2.1.68
   H2O + NAD+ + Coniferyl aldehyde => 2 H+ + NADH + Ferulate  (cytosol)
   Genes: WP_068146109.1

9. Feruloyl coenzyme A synthetase  AMP forming, EC 6.2.1.34
   ATP + CoA + Ferulate => AMP + Diphosphate + Feruloyl-CoA  (cytosol)

10. Enoyl coa hydratasealdolase, EC 4.1.2.41
   H2O + Feruloyl-CoA => Acetyl-CoA + Vanillin  (cytosol)
   Genes: WP_068151240.1

11. VanillinNAD oxidoreductase, EC 1.2.1.67
   H2O + NAD+ + Vanillin => 2 H+ + NADH + Vanillate  (cytosol)
   Genes: WP_068151237.1

Genes: WP_068151199.1, WP_068151240.1, WP_068146109.1, WP_068151237.1

Subsystem: Aromatic Compounds Degradation, B Ketoadipate pathway